Paraburkholderia_fungorum_MAG_07_testmultiplegenomes (TheMEMOLab/SalmonMicrobialGenomeAtlas_SMGA): Transport (part 2 of 3)
Organism: Paraburkholderia fungorum
169 reactions and 384 genes.
The model file names no subsystems; reactions are grouped by the subsystem or pathway that their identifiers have in BiGG, VMH, KEGG or MetaCyc, so a group may be only a fragment of its pathway.

- Glycine betaine [extracellular space] + H+ [extracellular space] <-> H+ [cytosol] + Glycine betaine [cytosol]. Glycine betaine transport via proton symport reversible (EC 2.A.1.6.-), encoded by Paraburkholderia_fungorum_MAG_07__testmultiplegenomes.RAST.CDS.7310 or (Paraburkholderia_fungorum_MAG_07__testmultiplegenomes.RAST.CDS.8547 or Paraburkholderia_fungorum_MAG_07__testmultiplegenomes.RAST.CDS.2034 or Paraburkholderia_fungorum_MAG_07__testmultiplegenomes.RAST.CDS.9121 or Paraburkholderia_fungorum_MAG_07__testmultiplegenomes.RAST.CDS.4419).
- ATP [cytosol] + H2O [cytosol] + D-Methionine [extracellular space] -> H+ [cytosol] + ADP [cytosol] + Phosphate [cytosol] + D-Methionine [cytosol]. D methionine transport via ABC system (EC 7.4.2.j), encoded by (Paraburkholderia_fungorum_MAG_07__testmultiplegenomes.RAST.CDS.9103 or Paraburkholderia_fungorum_MAG_07__testmultiplegenomes.RAST.CDS.9321) and (Paraburkholderia_fungorum_MAG_07__testmultiplegenomes.RAST.CDS.9322 or Paraburkholderia_fungorum_MAG_07__testmultiplegenomes.RAST.CDS.1727 or Paraburkholderia_fungorum_MAG_07__testmultiplegenomes.RAST.CDS.5785 or Paraburkholderia_fungorum_MAG_07__testmultiplegenomes.RAST.CDS.1085 or Paraburkholderia_fungorum_MAG_07__testmultiplegenomes.RAST.CDS.9100).
- ATP [cytosol] + H2O [cytosol] + cbl3 [extracellular space] -> H+ [cytosol] + ADP [cytosol] + Phosphate [cytosol] + cbl3 [cytosol]. Vitamin ABC transport, encoded by Paraburkholderia_fungorum_MAG_07__testmultiplegenomes.RAST.CDS.8900 or Paraburkholderia_fungorum_MAG_07__testmultiplegenomes.RAST.CDS.8894.
- ATP [cytosol] + H2O [cytosol] + Iron (Fe3+) [extracellular space] -> H+ [cytosol] + ADP [cytosol] + Phosphate [cytosol] + Iron (Fe3+) [cytosol]. ATP phosphohydrolase ferric ion transporting (EC 3.6.3.30, 7.2.2.e), encoded by unknown gene.
- H+ [extracellular space] + Uracil [extracellular space] <-> H+ [cytosol] + Uracil [cytosol]. Uracil permease (EC 2.A.40.-.-), encoded by (Paraburkholderia_fungorum_MAG_07__testmultiplegenomes.RAST.CDS.2009 or Paraburkholderia_fungorum_MAG_07__testmultiplegenomes.RAST.CDS.4676 or Paraburkholderia_fungorum_MAG_07__testmultiplegenomes.RAST.CDS.4328 or Paraburkholderia_fungorum_MAG_07__testmultiplegenomes.RAST.CDS.2424 or Paraburkholderia_fungorum_MAG_07__testmultiplegenomes.RAST.CDS.1175 or Paraburkholderia_fungorum_MAG_07__testmultiplegenomes.RAST.CDS.7306 or Paraburkholderia_fungorum_MAG_07__testmultiplegenomes.RAST.CDS.4652) or Paraburkholderia_fungorum_MAG_07__testmultiplegenomes.RAST.CDS.3128.
- H+ [extracellular space] + Hypoxanthine [extracellular space] <-> H+ [cytosol] + Hypoxanthine [cytosol]. TRANS RXNBWI 115572cemaizeexpHYPOXANTHINE, encoded by Paraburkholderia_fungorum_MAG_07__testmultiplegenomes.RAST.CDS.9062.
- H+ [extracellular space] + Xanthine [extracellular space] <-> H+ [cytosol] + Xanthine [cytosol]. TRANS RXN 206ce (EC 2.A.40.-.-), encoded by Paraburkholderia_fungorum_MAG_07__testmultiplegenomes.RAST.CDS.5161.
- Deoxycytidine [extracellular space] + H+ [extracellular space] <-> H+ [cytosol] + Deoxycytidine [cytosol]. Transport of deoxycytidine extracellular, encoded by Paraburkholderia_fungorum_MAG_07__testmultiplegenomes.RAST.CDS.990.
- 2 H+ [cytosol] + Sodium [extracellular space] <-> 2 H+ [extracellular space] + Sodium [cytosol]. TRANS RXNBWI 115525cemaizeexpNA plus, encoded by Paraburkholderia_fungorum_MAG_07__testmultiplegenomes.RAST.CDS.7401 or Paraburkholderia_fungorum_MAG_07__testmultiplegenomes.RAST.CDS.6722 or Paraburkholderia_fungorum_MAG_07__testmultiplegenomes.RAST.CDS.8071 or Paraburkholderia_fungorum_MAG_07__testmultiplegenomes.RAST.CDS.4988 or Paraburkholderia_fungorum_MAG_07__testmultiplegenomes.RAST.CDS.4348 or Paraburkholderia_fungorum_MAG_07__testmultiplegenomes.RAST.CDS.8538 or Paraburkholderia_fungorum_MAG_07__testmultiplegenomes.RAST.CDS.8538 or Paraburkholderia_fungorum_MAG_07__testmultiplegenomes.RAST.CDS.132 or Paraburkholderia_fungorum_MAG_07__testmultiplegenomes.RAST.CDS.4888 or Paraburkholderia_fungorum_MAG_07__testmultiplegenomes.RAST.CDS.6217 or (Paraburkholderia_fungorum_MAG_07__testmultiplegenomes.RAST.CDS.4971 or Paraburkholderia_fungorum_MAG_07__testmultiplegenomes.RAST.CDS.1322).
- Citrate [extracellular space] + H+ [extracellular space] <-> H+ [cytosol] + Citrate [cytosol]. Transport of citrate extracellular (EC 2.A.1.6.-), encoded by (Paraburkholderia_fungorum_MAG_07__testmultiplegenomes.RAST.CDS.5004 or Paraburkholderia_fungorum_MAG_07__testmultiplegenomes.RAST.CDS.8648) or (Paraburkholderia_fungorum_MAG_07__testmultiplegenomes.RAST.CDS.3080 or Paraburkholderia_fungorum_MAG_07__testmultiplegenomes.RAST.CDS.9283 or Paraburkholderia_fungorum_MAG_07__testmultiplegenomes.RAST.CDS.5970).
- ATP [cytosol] + H2O [cytosol] + L-Methionine [extracellular space] -> H+ [cytosol] + ADP [cytosol] + Phosphate [cytosol] + L-Methionine [cytosol]. nonpolar amino acid transporting ATPase (EC 3.6.3.22), encoded by ((Paraburkholderia_fungorum_MAG_07__testmultiplegenomes.RAST.CDS.1727 or Paraburkholderia_fungorum_MAG_07__testmultiplegenomes.RAST.CDS.5785 or Paraburkholderia_fungorum_MAG_07__testmultiplegenomes.RAST.CDS.1085 or Paraburkholderia_fungorum_MAG_07__testmultiplegenomes.RAST.CDS.9100 or Paraburkholderia_fungorum_MAG_07__testmultiplegenomes.RAST.CDS.9322) and (Paraburkholderia_fungorum_MAG_07__testmultiplegenomes.RAST.CDS.9321 or Paraburkholderia_fungorum_MAG_07__testmultiplegenomes.RAST.CDS.9103)) or (Paraburkholderia_fungorum_MAG_07__testmultiplegenomes.RAST.CDS.9102 or Paraburkholderia_fungorum_MAG_07__testmultiplegenomes.RAST.CDS.9320).
- H+ [extracellular space] + L-Methionine [extracellular space] <-> H+ [cytosol] + L-Methionine [cytosol]. TRANS RXNBWI 115637cemaizeexpMET, encoded by unknown gene.
- D-Glucose [extracellular space] + Phosphoenolpyruvate [cytosol] -> Pyruvate [cytosol] + D-Glucose 6-phosphate [cytosol]. D glucose transport via PEP Pyr PTS, encoded by (Paraburkholderia_fungorum_MAG_07__testmultiplegenomes.RAST.CDS.5780 or Paraburkholderia_fungorum_MAG_07__testmultiplegenomes.RAST.CDS.5812) or Paraburkholderia_fungorum_MAG_07__testmultiplegenomes.RAST.CDS.5814 or (Paraburkholderia_fungorum_MAG_07__testmultiplegenomes.RAST.CDS.5780 or Paraburkholderia_fungorum_MAG_07__testmultiplegenomes.RAST.CDS.5813).
- Folate [extracellular space] + H+ [extracellular space] <-> H+ [cytosol] + Folate [cytosol]. folate transport via proton simport, encoded by unknown gene.
- Iron (Fe3+) [extracellular space] -> Iron (Fe3+) [cytosol]. TRANS RXNBWI 115528ce, encoded by Paraburkholderia_fungorum_MAG_07__testmultiplegenomes.RAST.CDS.8616.
- H+ [extracellular space] + L-Threonine [extracellular space] <-> H+ [cytosol] + L-Threonine [cytosol]. TRANS RXNBWI 115637cemaizeexpTHR, encoded by unknown gene.
- H+ [extracellular space] + L-Tyrosine [extracellular space] <-> H+ [cytosol] + L-Tyrosine [cytosol]. TRANS RXNBWI 115637cemaizeexpTYR (EC 2.A.3.1.-), encoded by Paraburkholderia_fungorum_MAG_07__testmultiplegenomes.RAST.CDS.7079.
- L-Arginine [extracellular space] + H+ [extracellular space] <-> H+ [cytosol] + L-Arginine [cytosol]. TRANS RXNBWI 115637cemaizeexpARG, encoded by unknown gene.
- H+ [extracellular space] + L-Phenylalanine [extracellular space] <-> H+ [cytosol] + L-Phenylalanine [cytosol]. TRANS RXNBWI 115637cemaizeexpPHE (EC 2.A.3.1.-), encoded by Paraburkholderia_fungorum_MAG_07__testmultiplegenomes.RAST.CDS.7079.
- H+ [extracellular space] + L-Serine [extracellular space] <-> H+ [cytosol] + L-Serine [cytosol]. TRANS RXNBWI 115637cemaizeexpSER (EC 2.A.42.-.-), encoded by unknown gene.
- H+ [extracellular space] + pnto_R [extracellular space] <-> H+ [cytosol] + pnto_R [cytosol]. Pantothenate reversible transport via proton symport, encoded by unknown gene.
- Nicotinate [extracellular space] <-> Nicotinate [cytosol]. Nicotinate transport Plasma membrane, encoded by unknown gene.
- H+ [cytosol] + Phosphate [cytosol] -> H+ [extracellular space] + Phosphate [extracellular space]. Inorganic phosphate transporter (EC 2.A.20.-.-), encoded by Paraburkholderia_fungorum_MAG_07__testmultiplegenomes.RAST.CDS.5095 or Paraburkholderia_fungorum_MAG_07__testmultiplegenomes.RAST.CDS.8076.
- 3 Sodium [extracellular space] + Phosphate [extracellular space] -> Phosphate [cytosol] + 3 Sodium [cytosol]. phosphate transport inout via three Na plus symporter (EC 2.A.58.-.-), encoded by Paraburkholderia_fungorum_MAG_07__testmultiplegenomes.RAST.CDS.5835.
- Deoxyadenosine [extracellular space] + H+ [extracellular space] -> H+ [cytosol] + Deoxyadenosine [cytosol]. Transport of deoxyadenosine extracellular, encoded by unknown gene.
- H2O [extracellular space] <-> H2O [cytosol]. TRANS RXNBWI 115401cemaizeexpOH, encoded by Paraburkholderia_fungorum_MAG_07__testmultiplegenomes.RAST.CDS.5908 or Paraburkholderia_fungorum_MAG_07__testmultiplegenomes.RAST.CDS.2825.
- Ammonium [extracellular space] <-> Ammonium [cytosol]. TRANS RXN 173ce, encoded by Paraburkholderia_fungorum_MAG_07__testmultiplegenomes.RAST.CDS.5817 or Paraburkholderia_fungorum_MAG_07__testmultiplegenomes.RAST.CDS.1698.
- CO2 [extracellular space] <-> CO2 [cytosol]. CO2 transporter via diffusion, encoded by unknown gene.
- O2 [extracellular space] -> O2 [cytosol]. TRANS RXNAVI 26568ce, encoded by unknown gene.
- Acetoacetate [extracellular space] + H+ [extracellular space] <-> H+ [cytosol] + Acetoacetate [cytosol]. acetoacetate transport via proton symport, encoded by Paraburkholderia_fungorum_MAG_07__testmultiplegenomes.RAST.CDS.6892 or Paraburkholderia_fungorum_MAG_07__testmultiplegenomes.RAST.CDS.7271.
- 2-Oxoglutarate [extracellular space] + H+ [extracellular space] <-> H+ [cytosol] + 2-Oxoglutarate [cytosol]. Transport of a ketoglutarate extracellular (EC 2.A.1.6.-), encoded by Paraburkholderia_fungorum_MAG_07__testmultiplegenomes.RAST.CDS.8112.
- L-Alanine [extracellular space] + H+ [extracellular space] <-> H+ [cytosol] + L-Alanine [cytosol]. TRANS RXNBWI 115637cemaizeexpL ALPHA ALANINE, encoded by unknown gene.
- L-Asparagine [extracellular space] + H+ [extracellular space] <-> H+ [cytosol] + L-Asparagine [cytosol]. TRANS RXNBWI 115637cemaizeexpASN, encoded by unknown gene.
- ATP [cytosol] + H2O [cytosol] + Butanesulfonate [extracellular space] -> H+ [cytosol] + ADP [cytosol] + Phosphate [cytosol] + Butanesulfonate [cytosol]. butanesulfonate transport via ABC system, encoded by Paraburkholderia_fungorum_MAG_07__testmultiplegenomes.RAST.CDS.7154 or ((Paraburkholderia_fungorum_MAG_07__testmultiplegenomes.RAST.CDS.1718 or Paraburkholderia_fungorum_MAG_07__testmultiplegenomes.RAST.CDS.1717 or Paraburkholderia_fungorum_MAG_07__testmultiplegenomes.RAST.CDS.8030 or Paraburkholderia_fungorum_MAG_07__testmultiplegenomes.RAST.CDS.4895) and Paraburkholderia_fungorum_MAG_07__testmultiplegenomes.RAST.CDS.1716) or Paraburkholderia_fungorum_MAG_07__testmultiplegenomes.RAST.CDS.1457 or Paraburkholderia_fungorum_MAG_07__testmultiplegenomes.RAST.CDS.1456.
- H+ [extracellular space] + Calcium [cytosol] <-> H+ [cytosol] + Calcium [extracellular space]. calcium transport inout via proton antiporter (EC 2.A.19.-.-), encoded by Paraburkholderia_fungorum_MAG_07__testmultiplegenomes.RAST.CDS.8800.
- ATP [cytosol] + H2O [cytosol] + Cob II alamin C62H88CoN13O14P [extracellular space] -> H+ [cytosol] + ADP [cytosol] + Phosphate [cytosol] + Cob II alamin C62H88CoN13O14P [cytosol]. ATP phosphohydrolase vitamin B12 importing (EC 3.6.3.33), encoded by Paraburkholderia_fungorum_MAG_07__testmultiplegenomes.RAST.CDS.8900.
- ATP [cytosol] + H2O [cytosol] + Cadmium [cytosol] -> H+ [cytosol] + ADP [cytosol] + Phosphate [cytosol] + Cadmium [extracellular space]. Cadmium translocating P type ATPase (EC 3.6.3.3, 3.6.3.46, 3.A.3.-.-), encoded by Paraburkholderia_fungorum_MAG_07__testmultiplegenomes.RAST.CDS.4782 or Paraburkholderia_fungorum_MAG_07__testmultiplegenomes.RAST.CDS.5295 or Paraburkholderia_fungorum_MAG_07__testmultiplegenomes.RAST.CDS.3999 or Paraburkholderia_fungorum_MAG_07__testmultiplegenomes.RAST.CDS.7652 or Paraburkholderia_fungorum_MAG_07__testmultiplegenomes.RAST.CDS.9419 or Paraburkholderia_fungorum_MAG_07__testmultiplegenomes.RAST.CDS.453 or Paraburkholderia_fungorum_MAG_07__testmultiplegenomes.RAST.CDS.7647 or Paraburkholderia_fungorum_MAG_07__testmultiplegenomes.RAST.CDS.7817 or Paraburkholderia_fungorum_MAG_07__testmultiplegenomes.RAST.CDS.4781.
- H+ [extracellular space] + Potassium [extracellular space] + Cadmium [cytosol] <-> H+ [cytosol] + Cadmium [extracellular space] + Potassium [cytosol]. cadminum transport out via antiport, encoded by Paraburkholderia_fungorum_MAG_07__testmultiplegenomes.RAST.CDS.7699 or Paraburkholderia_fungorum_MAG_07__testmultiplegenomes.RAST.CDS.6576 or Paraburkholderia_fungorum_MAG_07__testmultiplegenomes.RAST.CDS.2988 or Paraburkholderia_fungorum_MAG_07__testmultiplegenomes.RAST.CDS.3150 or Paraburkholderia_fungorum_MAG_07__testmultiplegenomes.RAST.CDS.2291 or Paraburkholderia_fungorum_MAG_07__testmultiplegenomes.RAST.CDS.7698 or Paraburkholderia_fungorum_MAG_07__testmultiplegenomes.RAST.CDS.7323 or Paraburkholderia_fungorum_MAG_07__testmultiplegenomes.RAST.CDS.6816 or Paraburkholderia_fungorum_MAG_07__testmultiplegenomes.RAST.CDS.9286.
- Potassium [cytosol] -> Potassium [extracellular space]. TRANS RXN 187ce (EC 1.A.1.-.-), encoded by Paraburkholderia_fungorum_MAG_07__testmultiplegenomes.RAST.CDS.4838 or Paraburkholderia_fungorum_MAG_07__testmultiplegenomes.RAST.CDS.7044 or Paraburkholderia_fungorum_MAG_07__testmultiplegenomes.RAST.CDS.1691.
- H+ [extracellular space] + Potassium [extracellular space] + Zinc [cytosol] <-> H+ [cytosol] + Zinc [extracellular space] + Potassium [cytosol]. ZN2t4, encoded by Paraburkholderia_fungorum_MAG_07__testmultiplegenomes.RAST.CDS.3150 or Paraburkholderia_fungorum_MAG_07__testmultiplegenomes.RAST.CDS.2988 or Paraburkholderia_fungorum_MAG_07__testmultiplegenomes.RAST.CDS.7699 or Paraburkholderia_fungorum_MAG_07__testmultiplegenomes.RAST.CDS.6576 or Paraburkholderia_fungorum_MAG_07__testmultiplegenomes.RAST.CDS.9286 or Paraburkholderia_fungorum_MAG_07__testmultiplegenomes.RAST.CDS.7698 or Paraburkholderia_fungorum_MAG_07__testmultiplegenomes.RAST.CDS.7323 or Paraburkholderia_fungorum_MAG_07__testmultiplegenomes.RAST.CDS.6816 or Paraburkholderia_fungorum_MAG_07__testmultiplegenomes.RAST.CDS.2291.
- H+ [extracellular space] + Potassium [extracellular space] <-> H+ [cytosol] + Potassium [cytosol]. TRANS RXN 3ce (EC 2.A.37.-.-), encoded by Paraburkholderia_fungorum_MAG_07__testmultiplegenomes.RAST.CDS.7733 or Paraburkholderia_fungorum_MAG_07__testmultiplegenomes.RAST.CDS.4605.
- ATP [cytosol] + H2O [cytosol] + Zinc [extracellular space] -> H+ [cytosol] + ADP [cytosol] + Phosphate [cytosol] + Zinc [cytosol]. zinc transport via ABC system (EC 3.A.1.15.-, 7.2.2.s), encoded by (Paraburkholderia_fungorum_MAG_07__testmultiplegenomes.RAST.CDS.3320 or Paraburkholderia_fungorum_MAG_07__testmultiplegenomes.RAST.CDS.8364) or (Paraburkholderia_fungorum_MAG_07__testmultiplegenomes.RAST.CDS.8366 or Paraburkholderia_fungorum_MAG_07__testmultiplegenomes.RAST.CDS.8367) or (Paraburkholderia_fungorum_MAG_07__testmultiplegenomes.RAST.CDS.3319 or Paraburkholderia_fungorum_MAG_07__testmultiplegenomes.RAST.CDS.8365).
- ATP [cytosol] + H2O [cytosol] + Potassium [extracellular space] -> H+ [cytosol] + ADP [cytosol] + Phosphate [cytosol] + Potassium [cytosol]. K plus importing ATPase (EC 3.6.3.10, 3.6.3.12, 7.2.2.d), encoded by (Paraburkholderia_fungorum_MAG_07__testmultiplegenomes.RAST.CDS.3401 or Paraburkholderia_fungorum_MAG_07__testmultiplegenomes.RAST.CDS.8203) or (Paraburkholderia_fungorum_MAG_07__testmultiplegenomes.RAST.CDS.8202 or Paraburkholderia_fungorum_MAG_07__testmultiplegenomes.RAST.CDS.3400) or (Paraburkholderia_fungorum_MAG_07__testmultiplegenomes.RAST.CDS.8204 or Paraburkholderia_fungorum_MAG_07__testmultiplegenomes.RAST.CDS.3402).
- Cytosine [extracellular space] + H+ [extracellular space] <-> H+ [cytosol] + Cytosine [cytosol]. TRANS RXN 199ce, encoded by Paraburkholderia_fungorum_MAG_07__testmultiplegenomes.RAST.CDS.4652 or Paraburkholderia_fungorum_MAG_07__testmultiplegenomes.RAST.CDS.7306 or Paraburkholderia_fungorum_MAG_07__testmultiplegenomes.RAST.CDS.1175 or Paraburkholderia_fungorum_MAG_07__testmultiplegenomes.RAST.CDS.4328 or Paraburkholderia_fungorum_MAG_07__testmultiplegenomes.RAST.CDS.2424 or Paraburkholderia_fungorum_MAG_07__testmultiplegenomes.RAST.CDS.4676 or Paraburkholderia_fungorum_MAG_07__testmultiplegenomes.RAST.CDS.2009.
- ATP [cytosol] + H2O [cytosol] + Cys Gly [extracellular space] -> H+ [cytosol] + ADP [cytosol] + Phosphate [cytosol] + Cys Gly [cytosol]. oligopeptide transporting ATPase (EC 3.6.3.23, 3.A.1.5.-), encoded by Paraburkholderia_fungorum_MAG_07__testmultiplegenomes.RAST.CDS.2899 or Paraburkholderia_fungorum_MAG_07__testmultiplegenomes.RAST.CDS.2901 or (Paraburkholderia_fungorum_MAG_07__testmultiplegenomes.RAST.CDS.2897 or Paraburkholderia_fungorum_MAG_07__testmultiplegenomes.RAST.CDS.2896) or (Paraburkholderia_fungorum_MAG_07__testmultiplegenomes.RAST.CDS.2898 or Paraburkholderia_fungorum_MAG_07__testmultiplegenomes.RAST.CDS.1730) or (Paraburkholderia_fungorum_MAG_07__testmultiplegenomes.RAST.CDS.1728 or Paraburkholderia_fungorum_MAG_07__testmultiplegenomes.RAST.CDS.2900).
- Ethanolamine [extracellular space] + H+ [extracellular space] <-> H+ [cytosol] + Ethanolamine [cytosol]. ethanolamine transport inout via proton symport (EC 2.A.3.5.-), encoded by Paraburkholderia_fungorum_MAG_07__testmultiplegenomes.RAST.CDS.3993.
- ATP [cytosol] + H2O [cytosol] + Ethanesulfonate [extracellular space] -> H+ [cytosol] + ADP [cytosol] + Phosphate [cytosol] + Ethanesulfonate [cytosol]. ethanesulfonate transport via ABC system, encoded by Paraburkholderia_fungorum_MAG_07__testmultiplegenomes.RAST.CDS.7154 or (Paraburkholderia_fungorum_MAG_07__testmultiplegenomes.RAST.CDS.1716 and (Paraburkholderia_fungorum_MAG_07__testmultiplegenomes.RAST.CDS.8030 or Paraburkholderia_fungorum_MAG_07__testmultiplegenomes.RAST.CDS.1717 or Paraburkholderia_fungorum_MAG_07__testmultiplegenomes.RAST.CDS.4895 or Paraburkholderia_fungorum_MAG_07__testmultiplegenomes.RAST.CDS.1718)) or Paraburkholderia_fungorum_MAG_07__testmultiplegenomes.RAST.CDS.1457 or Paraburkholderia_fungorum_MAG_07__testmultiplegenomes.RAST.CDS.1456.
- Fumarate [extracellular space] + H+ [extracellular space] <-> H+ [cytosol] + Fumarate [cytosol]. Transport of dicarboxylates extracellular (EC 2.A.56.-.-), encoded by (Paraburkholderia_fungorum_MAG_07__testmultiplegenomes.RAST.CDS.7350 or Paraburkholderia_fungorum_MAG_07__testmultiplegenomes.RAST.CDS.3639 or Paraburkholderia_fungorum_MAG_07__testmultiplegenomes.RAST.CDS.5826) or (Paraburkholderia_fungorum_MAG_07__testmultiplegenomes.RAST.CDS.5176 or Paraburkholderia_fungorum_MAG_07__testmultiplegenomes.RAST.CDS.6904 or Paraburkholderia_fungorum_MAG_07__testmultiplegenomes.RAST.CDS.8665 or Paraburkholderia_fungorum_MAG_07__testmultiplegenomes.RAST.CDS.7601).
- 4-Aminobutanoate [extracellular space] + H+ [extracellular space] <-> H+ [cytosol] + 4-Aminobutanoate [cytosol]. Proline specific permease, encoded by Paraburkholderia_fungorum_MAG_07__testmultiplegenomes.RAST.CDS.701 or Paraburkholderia_fungorum_MAG_07__testmultiplegenomes.RAST.CDS.3655.
- D-Glucarate [extracellular space] + H+ [extracellular space] <-> H+ [cytosol] + D-Glucarate [cytosol]. D glucarate transport via proton symport reversible (EC 2.A.3.1.-), encoded by Paraburkholderia_fungorum_MAG_07__testmultiplegenomes.RAST.CDS.8659.
- D-Glucuronate [extracellular space] + H+ [extracellular space] <-> H+ [cytosol] + D-Glucuronate [cytosol]. D glucuronate transport via proton symport reversible (EC 2.A.1.14.-), encoded by Paraburkholderia_fungorum_MAG_07__testmultiplegenomes.RAST.CDS.8653 or Paraburkholderia_fungorum_MAG_07__testmultiplegenomes.RAST.CDS.2224 or Paraburkholderia_fungorum_MAG_07__testmultiplegenomes.RAST.CDS.7143.
- Glycine [extracellular space] + H+ [extracellular space] <-> H+ [cytosol] + Glycine [cytosol]. TRANS RXNBWI 115637cemaizeexpGLY (EC 2.A.3.1.-), encoded by unknown gene.
- ATP [cytosol] + H2O [cytosol] + Hexanesulfonate [extracellular space] -> H+ [cytosol] + ADP [cytosol] + Phosphate [cytosol] + Hexanesulfonate [cytosol]. hexanesulfonate transport via ABC system, encoded by Paraburkholderia_fungorum_MAG_07__testmultiplegenomes.RAST.CDS.7154 or (Paraburkholderia_fungorum_MAG_07__testmultiplegenomes.RAST.CDS.1716 and (Paraburkholderia_fungorum_MAG_07__testmultiplegenomes.RAST.CDS.1718 or Paraburkholderia_fungorum_MAG_07__testmultiplegenomes.RAST.CDS.1717 or Paraburkholderia_fungorum_MAG_07__testmultiplegenomes.RAST.CDS.8030 or Paraburkholderia_fungorum_MAG_07__testmultiplegenomes.RAST.CDS.4895)) or Paraburkholderia_fungorum_MAG_07__testmultiplegenomes.RAST.CDS.1457 or Paraburkholderia_fungorum_MAG_07__testmultiplegenomes.RAST.CDS.1456.
- ATP [cytosol] + H2O [cytosol] + Isethionic acid [extracellular space] -> H+ [cytosol] + ADP [cytosol] + Phosphate [cytosol] + Isethionic acid [cytosol]. Isethionate transport via ABC system, encoded by Paraburkholderia_fungorum_MAG_07__testmultiplegenomes.RAST.CDS.7154 or (Paraburkholderia_fungorum_MAG_07__testmultiplegenomes.RAST.CDS.1716 and (Paraburkholderia_fungorum_MAG_07__testmultiplegenomes.RAST.CDS.8030 or Paraburkholderia_fungorum_MAG_07__testmultiplegenomes.RAST.CDS.1717 or Paraburkholderia_fungorum_MAG_07__testmultiplegenomes.RAST.CDS.4895 or Paraburkholderia_fungorum_MAG_07__testmultiplegenomes.RAST.CDS.1718)) or Paraburkholderia_fungorum_MAG_07__testmultiplegenomes.RAST.CDS.1457 or Paraburkholderia_fungorum_MAG_07__testmultiplegenomes.RAST.CDS.1456.
- ATP [cytosol] + H2O [cytosol] + L-Cysteate [extracellular space] -> H+ [cytosol] + ADP [cytosol] + Phosphate [cytosol] + L-Cysteate [cytosol]. cysteate transport via ABC system, encoded by Paraburkholderia_fungorum_MAG_07__testmultiplegenomes.RAST.CDS.1716 and (Paraburkholderia_fungorum_MAG_07__testmultiplegenomes.RAST.CDS.1718 or Paraburkholderia_fungorum_MAG_07__testmultiplegenomes.RAST.CDS.1717 or Paraburkholderia_fungorum_MAG_07__testmultiplegenomes.RAST.CDS.8030 or Paraburkholderia_fungorum_MAG_07__testmultiplegenomes.RAST.CDS.4895).
- H+ [extracellular space] + L-Lactate [extracellular space] <-> H+ [cytosol] + L-Lactate [cytosol]. L lactate reversible transport via proton symport, encoded by Paraburkholderia_fungorum_MAG_07__testmultiplegenomes.RAST.CDS.7289 or Paraburkholderia_fungorum_MAG_07__testmultiplegenomes.RAST.CDS.4345 or Paraburkholderia_fungorum_MAG_07__testmultiplegenomes.RAST.CDS.7898.
- H+ [extracellular space] + D-Malate [extracellular space] <-> H+ [cytosol] + D-Malate [cytosol]. D malate transport in via proton symport, encoded by Paraburkholderia_fungorum_MAG_07__testmultiplegenomes.RAST.CDS.7350 or Paraburkholderia_fungorum_MAG_07__testmultiplegenomes.RAST.CDS.5826 or Paraburkholderia_fungorum_MAG_07__testmultiplegenomes.RAST.CDS.3639.
- ATP [cytosol] + H2O [cytosol] + Maltotriose [extracellular space] -> H+ [cytosol] + ADP [cytosol] + Phosphate [cytosol] + Maltotriose [cytosol]. ATP phosphohydrolase disaccharide importing (EC 3.6.3.18), encoded by (Paraburkholderia_fungorum_MAG_07__testmultiplegenomes.RAST.CDS.5633 or Paraburkholderia_fungorum_MAG_07__testmultiplegenomes.RAST.CDS.9154) and Paraburkholderia_fungorum_MAG_07__testmultiplegenomes.RAST.CDS.5630.
- ATP [cytosol] + H2O [cytosol] + L-Methionine Sulfoxide [extracellular space] -> H+ [cytosol] + ADP [cytosol] + Phosphate [cytosol] + L-Methionine Sulfoxide [cytosol]. L methionine S oxide transport via ABC system, encoded by (Paraburkholderia_fungorum_MAG_07__testmultiplegenomes.RAST.CDS.9103 or Paraburkholderia_fungorum_MAG_07__testmultiplegenomes.RAST.CDS.9321) and (Paraburkholderia_fungorum_MAG_07__testmultiplegenomes.RAST.CDS.1727 or Paraburkholderia_fungorum_MAG_07__testmultiplegenomes.RAST.CDS.5785 or Paraburkholderia_fungorum_MAG_07__testmultiplegenomes.RAST.CDS.1085 or Paraburkholderia_fungorum_MAG_07__testmultiplegenomes.RAST.CDS.9100 or Paraburkholderia_fungorum_MAG_07__testmultiplegenomes.RAST.CDS.9322).
- ATP [cytosol] + H2O [cytosol] + L-methionine-R-sulfoxide [extracellular space] -> H+ [cytosol] + ADP [cytosol] + Phosphate [cytosol] + L-methionine-R-sulfoxide [cytosol]. L methionine R oxide transport via ABC system, encoded by (Paraburkholderia_fungorum_MAG_07__testmultiplegenomes.RAST.CDS.5785 or Paraburkholderia_fungorum_MAG_07__testmultiplegenomes.RAST.CDS.1727 or Paraburkholderia_fungorum_MAG_07__testmultiplegenomes.RAST.CDS.9100 or Paraburkholderia_fungorum_MAG_07__testmultiplegenomes.RAST.CDS.1085 or Paraburkholderia_fungorum_MAG_07__testmultiplegenomes.RAST.CDS.9322) and (Paraburkholderia_fungorum_MAG_07__testmultiplegenomes.RAST.CDS.9321 or Paraburkholderia_fungorum_MAG_07__testmultiplegenomes.RAST.CDS.9103).
- H+ [extracellular space] + Manganese [extracellular space] -> H+ [cytosol] + Manganese [cytosol]. manganese transport in via proton symport (EC 2.A.55.-.-), encoded by Paraburkholderia_fungorum_MAG_07__testmultiplegenomes.RAST.CDS.9105 or Paraburkholderia_fungorum_MAG_07__testmultiplegenomes.RAST.CDS.6813 or Paraburkholderia_fungorum_MAG_07__testmultiplegenomes.RAST.CDS.4156 or Paraburkholderia_fungorum_MAG_07__testmultiplegenomes.RAST.CDS.7632 or Paraburkholderia_fungorum_MAG_07__testmultiplegenomes.RAST.CDS.409 or Paraburkholderia_fungorum_MAG_07__testmultiplegenomes.RAST.CDS.2408.
- ATP [cytosol] + H2O [cytosol] + MOPS [extracellular space] -> H+ [cytosol] + ADP [cytosol] + Phosphate [cytosol] + MOPS [cytosol]. MOPS transport via ABC system, encoded by (Paraburkholderia_fungorum_MAG_07__testmultiplegenomes.RAST.CDS.1717 or Paraburkholderia_fungorum_MAG_07__testmultiplegenomes.RAST.CDS.8030 or Paraburkholderia_fungorum_MAG_07__testmultiplegenomes.RAST.CDS.4895 or Paraburkholderia_fungorum_MAG_07__testmultiplegenomes.RAST.CDS.1718) and Paraburkholderia_fungorum_MAG_07__testmultiplegenomes.RAST.CDS.1716.
- ATP [cytosol] + H2O [cytosol] + Methanesulfonate [extracellular space] -> H+ [cytosol] + ADP [cytosol] + Phosphate [cytosol] + Methanesulfonate [cytosol]. methanesulfonate transport via ABC system, encoded by Paraburkholderia_fungorum_MAG_07__testmultiplegenomes.RAST.CDS.7154 or (Paraburkholderia_fungorum_MAG_07__testmultiplegenomes.RAST.CDS.1716 and (Paraburkholderia_fungorum_MAG_07__testmultiplegenomes.RAST.CDS.1717 or Paraburkholderia_fungorum_MAG_07__testmultiplegenomes.RAST.CDS.8030 or Paraburkholderia_fungorum_MAG_07__testmultiplegenomes.RAST.CDS.4895 or Paraburkholderia_fungorum_MAG_07__testmultiplegenomes.RAST.CDS.1718)) or Paraburkholderia_fungorum_MAG_07__testmultiplegenomes.RAST.CDS.1457 or Paraburkholderia_fungorum_MAG_07__testmultiplegenomes.RAST.CDS.1456.